EMBL GEMs Streptomyces griseofuscus NRRL B 5429: Xylan Metabolism
Organism: Streptomyces griseofuscus NRRL B 5429
6 reactions and 3 genes.
The model file names no subsystems; reactions are grouped by the subsystem or pathway that their identifiers have in BiGG, VMH, KEGG or MetaCyc, so a group may be only a fragment of its pathway.

- H2O + Xylan (4 backbone units, 1 glcur side chain) ⇌ D-Glucuronate + Xylotetraose in the cytosol. Alpha-glucuronidase, de-branching xylan, no gene assigned.
- 3 H2O + Xylotetraose ⇌ 4 D-Xylose in the cytosol. Exo-xylosidase, encoded by HEP81_RS15925 or HEP81_RS39375.
- 2 H2O + Xylotriose ⇌ 3 D-Xylose in the cytosol. Exo-xylosidase, encoded by HEP81_RS15925 or HEP81_RS39375.
- H2O + Xylobiose ⇌ 2 D-Xylose in the cytosol. Exo-xylosidase, encoded by HEP81_RS15925 or HEP81_RS39375.
- H2O + Xylan (12 backbone units, 3 glcur side chain) → Xylan (4 backbone units, 1 glcur side chain) + Xylan (8 backbone units, 2 glcur side chain) in the extracellular space. Xylanase (endo-acting) (extracellular), encoded by WP_078967486.1.
- H2O + Xylan (8 backbone units, 2 glcur side chain) → 2 Xylan (4 backbone units, 1 glcur side chain) in the extracellular space. Xylanase (endo-acting) (extracellular), encoded by WP_078967486.1.

Genes: WP_078967486.1, HEP81_RS15925, HEP81_RS39375